# Chloroalkane and chloroalkene degradation - Nocardioides euryhalodurans
KEGG pathway noy00625
Organism: Nocardioides euryhalodurans (Prokaryotes > Bacteria > Actinomycetota > Nocardioides)
Genes are placed on KEGG's reference pathway by orthology. The organism may not use every step.
Class: Metabolism > Xenobiotics biodegradation and metabolism

Reactions
- Chloroacetaldehyde => Chloroacetic acid. Chloroacetaldehyde + NAD+ + H2O <=> Chloroacetic acid + NADH + H+ (R05286, EC 1.2.1.3). Catalysed by aldehyde dehydrogenase (NAD+): EXE57_07055.
- Chloroacetic acid => Glycolate. Chloroacetic acid + H2O <=> Glycolate + Hydrochloric acid (R05287, EC 3.8.1.2). Catalysed by 2-haloacid dehalogenase: EXE57_12480, EXE57_16510.
- trans-3-Chloro-2-propene-1-ol => trans-3-Chloroallyl aldehyde. trans-3-Chloro-2-propene-1-ol + NAD+ <=> trans-3-Chloroallyl aldehyde + NADH + H+ (R05233, EC 1.1.1.1). Catalysed by alcohol dehydrogenase, propanol-preferring: EXE57_02435, EXE57_05555, EXE57_12295, EXE57_17540.
- trans-3-Chloroallyl aldehyde => trans-3-Chloroacrylic acid. trans-3-Chloroallyl aldehyde + H2O <=> trans-3-Chloroacrylic acid + 2 H+ (R05237, EC 1.2.1.3). Catalysed by aldehyde dehydrogenase (NAD+): EXE57_07055.
- cis-3-Chloro-2-propene-1-ol => cis-3-Chloroallyl aldehyde. cis-3-Chloro-2-propene-1-ol + NAD+ <=> cis-3-Chloroallyl aldehyde + NADH + H+ (R05234, EC 1.1.1.1). Catalysed by alcohol dehydrogenase, propanol-preferring: EXE57_02435, EXE57_05555, EXE57_12295, EXE57_17540.
- cis-3-Chloroallyl aldehyde => cis-3-Chloroacrylic acid. cis-3-Chloroallyl aldehyde + H2O <=> cis-3-Chloroacrylic acid + 2 H+ (R05238, EC 1.2.1.3). Catalysed by aldehyde dehydrogenase (NAD+): EXE57_07055.
